# Phytohormone action > signalling peptides > NCRP (non-cysteine-rich-peptide) category > PNP-peptide activity > PNP precursor polypeptide

Organism: Zea mays
Source: MapMan bin assignment (PLAZA 5.0)

Genes assigned to this bin (2):
- LOC103629617 (EG45-like domain containing protein)
- Zm00001eb315810

Identifier: 11.10.1.12.1
Parent bin: Phytohormone action > signalling peptides > NCRP (non-cysteine-rich-peptide) category > PNP-peptide activity
